Pathway: Degradation of flavonoids - Lactobacillus xylocopicola
KEGG pathway lxo00946
Organism: Lactobacillus xylocopicola (Prokaryotes > Bacteria > Bacilli > Lactobacillus)
The steps and any description are KEGG's general ones. This genome's genes are matched to them by orthology.
Class: Metabolism > Biosynthesis of other secondary metabolites

Reactions
Rutin => Isoquercitrin. Rutin + H2O <=> Isoquercitrin + beta-L-Rhamnose (R13063, EC 3.2.1.40). Catalysed by alpha-L-rhamnosidase: KIM322_05930.
Naringin => Naringenin 7-O-beta-D-glucoside. Naringin + H2O <=> Naringenin 7-O-beta-D-glucoside + beta-L-Rhamnose (R13064, EC 3.2.1.40). Catalysed by alpha-L-rhamnosidase: KIM322_05930.
